A KEGG organism pathway
Organism: Exiguobacterium marinum (Prokaryotes > Bacteria > Bacilli > Exiguobacterium)
Genes are placed on KEGG's reference pathway by orthology. The organism may not use every step.

Reactions:
L-Selenocysteine => L-Alanine + Hydrogen selenide. L-Selenocysteine + Reduced acceptor <=> Hydrogen selenide + L-Alanine + Acceptor (R03599, EC 4.4.1.16). Catalysed by cysteine desulfurase / selenocysteine lyase: PTI97_09690.
L-Selenocystathionine => Selenohomocysteine. L-Selenocystathionine + H2O <=> Selenohomocysteine + Ammonia + Pyruvate (R04941, EC 4.4.1.13). Catalysed by cysteine-S-conjugate beta-lyase: PTI97_07170.
L-Selenomethionine => Selenomethionyl-tRNA(Met). ATP + L-Selenomethionine + tRNA(Met) <=> AMP + Diphosphate + Selenomethionyl-tRNA(Met) (R04773, EC 6.1.1.10). Catalysed by methionyl-tRNA synthetase: metG (PTI97_13960).
Selenite => Hydrogen selenide. Hydrogen selenide + 3 NADP+ + 3 H2O <=> Selenite + 3 NADPH + 5 H+ (R03596, EC 1.8.1.9). Catalysed by thioredoxin reductase (NADPH): trxB (PTI97_09990).
Methylselenic acid => Methaneselenol. 2 NADPH + 2 H+ + Methylselenic acid <=> 2 NADP+ + 2 H2O + Methaneselenol (R09372, EC 1.8.1.9). Catalysed by thioredoxin reductase (NADPH): trxB.

Name of this pathway: Selenocompound metabolism - Exiguobacterium marinum
KEGG pathway emm00450
Class: Metabolism > Metabolism of other amino acids
